methylhalides biosynthesis (plants)

Organism: Chromochloris zofingiensis
Source: CzofingiensisCyc enzyme list, placed on PMN pathways by enzyme name (computationally predicted pathway/genome database)

Identifier: PWY-6730
Synonyms: biogenesis of methylhalides (plants)
Pathway class: Other Biosynthesis
Evidence in the reference record: computational

Summary (from the reference record of this pathway):
In recent years the destruction of the ozone layer due to the action of halogen radicals and its negative effects on earth has occupied scientific and popular imagination. Methyl halides from biogenic emissions are the main transporters of halogen radicals from the atmosphere to stratosphere. Of the halides, methyl chloride is the most abundant and is released from specific fungi and plants and by the burning of biomass. methyl bromide, which was extensively used as a soil fumigant and is known to strongly deplete stratospheric ozone, has been prohibited in recent times, but is produced by some marine organisms. methyl iodide has lesser half life that methyl chloride and methyl bromide but is known to affect the formation of marine aerosol formation and cloud condensation nuclei [PMID 10508052]. The anthropogenic, marine and terrestrial biogenic sources of halides are known [PMID 11791711, 10508052], but the mechanisms of biosynthesis are poorly understood. The enzymes involved are halide ion methyltransferase (HMT) and halide/thiol methyltransferase (HTMT). Several flowering plant families are involved in the formation of methyl halides [PMID 2371563, 7721844].

Reaction steps:
1. S-adenosyl-L-methionine + chloride => S-adenosyl-L-homocysteine + methyl chloride (EC 2.1.1.165; RXN-11267)
   no enzyme is linked to this step in the database
2. S-adenosyl-L-methionine + iodide => S-adenosyl-L-homocysteine + methyl iodide (EC 2.1.1.165; RXN-11241)
   enzyme: halide ion methyltransferase, encoded by Cz13g04010
3. S-adenosyl-L-methionine + bromide => S-adenosyl-L-homocysteine + methyl bromide (EC 2.1.1.165; RXN-11268)
   no enzyme is linked to this step in the database
   follows step 1

Genes (1): Cz13g04010
